eicosanoid signaling pathway
Pan paniscus, Rat Genome Database Pathway Ontology annotations

Eicosanoids, derived from omega-3 or omega-6 fatty acids, are represented by the leukotriene and prostanoid classes of which the latter is represented by several families. Some can act as endogenous ligands for members of the peroxisomal proliferator-activated nuclear receptors (PPARs). Once activated, PPARs heterodimerize with the retinoid X receptor (RXR) and modulate the expression of target genes.

Identifier: PW:0000565
Parent terms: is a lipid hormone signaling pathway; is a lipid signaling pathway
Child terms with annotated genes: prostanoid signaling pathway (9)
Evidence codes: ISO sequence orthology

Genes annotated directly: ISO from PID (56):
AKT1, ARHGEF1, ARR3, ARRB2, BLK, DNM1, EGF, EGFR, FGR, FYN, GNA11, GNA12, GNA13, GNA14, GNA15, GNAI2, GNB1, GNB5, GNG2, GRK2, GRK3, HCK, ICAM1, LCK, LOC100986730,
LYN, MAPK11, MAPK14, NHERF1, NOS3, PIK3CG, PIK3R5, PIK3R6, PLCB2, PRKACA, PRKCA, PRKCD, PRKCE, PRKCG, PRKCH, PRKCQ, PRKCZ, PRKG1, PTGDR, PTGIR, RAB11A, RAC1, RHOA, ROCK1, SELE,
SRC, SYK, TBXA2R, TGM2, VCAM1, YES1

Further genes annotated to more specific terms (6):
- MYL3 (myosin light chain 3)
- PRKACB (protein kinase cAMP-activated catalytic subunit beta)
- GNG12 (G protein subunit gamma 12)
- GNAS (GNAS complex locus)
- ADCY2 (adenylate cyclase 2)
- MYLK (myosin light chain kinase)
